Spinocerebellar ataxia - Ictidomys tridecemlineatus (thirteen-lined ground squirrel)
KEGG pathway iti05017
Organism: Ictidomys tridecemlineatus (thirteen-lined ground squirrel) (Eukaryotes > Animals > Mammals > Rodents)
Projected from a reference pathway through KEGG orthologs, so not all of it need apply to this organism.
Class: Human Diseases > Neurodegenerative disease

The autosomal dominant spinocerebellar ataxias (SCAs) are a group of progressive neurodegenerative diseases characterised by loss of balance and motor coordination due to the primary dysfunction of the cerebellum. Compelling evidence points to major aetiological roles for transcriptional dysregulation, protein aggregation and clearance, autophagy, the ubiquitin-proteasome system, alterations of calcium homeostasis, mitochondria defects, toxic RNA gain-of-function mechanisms and eventual cell death with apoptotic features of neurons during SCA disease progression.

Interactions and regulation (reference wiring, genes placed by orthology):
- Key: -> activation, -| inhibition, => induced expression, =| repressed expression, --- binding, -+- dissociation, ..> indirect effect, -/- lost interaction, ... state change.
- L-Glutamate -> Grm1; Gria1/Gria2/Gria3
- Grm1 -> 101971998 [GNAQ]
- 101971998 [GNAQ] -> Plcb1 group (Plcb1, Plcb2, Plcb3, Plcb4)
- Plcb1 group -> Diacylglycerol; D-myo-Inositol 1,4,5-trisphosphate
- D-myo-Inositol 1,4,5-trisphosphate -> Itpr1/Itpr2/Itpr3
- Diacylglycerol -> Prkca/Prkcb/Prkcg
- Prkca/Prkcb/Prkcg -/- Trpc3
- Calcium cation -> Ryr1
- Atxn2/Atxn2l/Atxn3 -> Itpr1/Itpr2/Itpr3
- Pdyn -> Grin1 group (Grin1, Grin2a, Grin2b, Grin2c, Grin2d, Grin3a, Grin3b)
- Prkca/Prkcb/Prkcg -| Trpc3
- Sptbn2 -| Grm1
- Atxn3 -| the complex of Psma6 group (Psma6, Psma2, Psma4, Psma7, Psma8, Psma5, Psma1, Psma3, Psmb6, Psmb7, Psmb3, Psmb2, Psmb5, Psmb1, Psmb4, 101964078 [PSMA6], 101974062 [PSMB6]) + Psmc2 group (Psmc2, Psmc1, Psmc4, Psmc6, Psmc3, Psmc5, Psmd2, Psmd1, Psmd3, Psmd9, Psmd12, Psmd11, Psmd6, Psmd7, Psmd13, Psmd4, Psmd14, Psmd8, Adrm1, Sem1, 101966464 [PSMD8]) (indirect effect)
- the complex of Ern1 + Traf2 -> Map3k5
- Map3k5 -> Mapk8/Mapk10/Mapk9
- Atxn1/Atxn1l -| Kat5
- the complex of Kat5 + Rora -/- Itpr1; Atp2a3/Atp2a1/Atp2a2; Trpc3; Slc1a6; Grm1
- Atxn3 -/- Becn2/Becn1
- Pum2/Pum1 -/- Atxn1/Atxn1l
- Mtor -| Ulk1/Ulk2 (phosphorylation)
- Pik3c3 -> 1-Phosphatidyl-1D-myo-inositol 3-phosphate
- 1-Phosphatidyl-1D-myo-inositol 3-phosphate -> Wipi2/Wipi1
- Atg2b/Atg2a --- Wipi2/Wipi1
- Tbpl1/Tbp/Tbpl2 -/- Xbp1; Myod1
- Tbpl1/Tbp/Tbpl2 -| Rbpj/Rbpjl; Sp1; Gtf2b; Nfya
- Reln -> Vldlr
- Vldlr --- Dab1
- Dab1 -> Pik3cb group (Pik3cb, Pik3ca, Pik3cd, Pik3r1, Pik3r2, Pik3r3, 101962660 [PIK3CA_B_D], 101965906 [PIK3CA_B_D], 101968896 [PIK3CA_B_D])
- Pik3cb group -> Akt2/Akt1/Akt3

Genes:
- Pik3c3 (101977547): phosphatidylinositol 3-kinase catalytic subunit type 3 [K00914; EC 2.7.1.137]
- 101962660: phosphatidylinositol-4,5-bisphosphate 3-kinase catalytic subunit alpha/beta/delta [K00922; EC 2.7.1.153]
- 101965906: phosphatidylinositol-4,5-bisphosphate 3-kinase catalytic subunit alpha/beta/delta [K00922; EC 2.7.1.153]
- 101968896: phosphatidylinositol-4,5-bisphosphate 3-kinase catalytic subunit alpha/beta/delta [K00922; EC 2.7.1.153]
- Pik3cb (101970750): phosphatidylinositol 4,5-bisphosphate 3-kinase catalytic subunit beta isoform [K00922; EC 2.7.1.153]
- Pik3ca (101976353): phosphatidylinositol 4,5-bisphosphate 3-kinase catalytic subunit alpha isoform [K00922; EC 2.7.1.153]
- Pik3cd (101978230): phosphatidylinositol 4,5-bisphosphate 3-kinase catalytic subunit delta isoform isoform X1 [K00922; EC 2.7.1.153]
- Pik3r1 (101962360): phosphatidylinositol 3-kinase regulatory subunit alpha isoform X1 [K02649]
- Pik3r2 (101964684): phosphatidylinositol 3-kinase regulatory subunit beta [K02649]
- Pik3r3 (101972903): phosphatidylinositol 3-kinase regulatory subunit gamma [K02649]
- Prkca (101970466): protein kinase C alpha type [K02677; EC 2.7.11.13]
- Psma1 (101972386): proteasome subunit alpha type-1 [K02725; EC 3.4.25.1]
- Psma2 (101978162): proteasome subunit alpha type-2 [K02726; EC 3.4.25.1]
- Psma3 (101962844): proteasome subunit alpha type-3 isoform X1 [K02727; EC 3.4.25.1]
- Psma4 (101958049): proteasome subunit alpha type-4 isoform X1 [K02728; EC 3.4.25.1]
- Psma5 (101955531): proteasome subunit alpha type-5 isoform X1 [K02729; EC 3.4.25.1]
- Psma6 (101957225): proteasome subunit alpha type-6 [K02730; EC 3.4.25.1]
- 101964078: 20S proteasome subunit alpha 1 [K02730; EC 3.4.25.1]
- Psma7 (101959144): proteasome subunit alpha type-7 [K02731; EC 3.4.25.1]
- Psma8 (101966722): proteasome subunit alpha-type 8 [K02731; EC 3.4.25.1]
- Psmb1 (101973801): proteasome subunit beta type-1 [K02732; EC 3.4.25.1]
- Psmb2 (101973480): proteasome subunit beta type-2 [K02734; EC 3.4.25.1]
- Psmb3 (101959316): proteasome subunit beta type-3 [K02735; EC 3.4.25.1]
- Psmb4 (101961839): proteasome subunit beta type-4 [K02736; EC 3.4.25.1]
- Psmb5 (101977504): proteasome subunit beta type-5 [K02737; EC 3.4.25.1]
- Psmb6 (101969147): proteasome subunit beta type-6 [K02738; EC 3.4.25.1]
- 101974062: 20S proteasome subunit beta 1 [K02738; EC 3.4.25.1]
- Psmb7 (101970805): proteasome subunit beta type-7 [K02739; EC 3.4.25.1]
- Psmd2 (101961362): 26S proteasome non-ATPase regulatory subunit 2 isoform X2 [K03028]
- Psmd4 (101959834): 26S proteasome non-ATPase regulatory subunit 4 [K03029]
- Psmd14 (101958039): 26S proteasome non-ATPase regulatory subunit 14 isoform X2 [K03030]
- 101966464: 26S proteasome regulatory subunit N12 [K03031]
- Psmd8 (101978263): 26S proteasome non-ATPase regulatory subunit 8 [K03031]
- Psmd1 (101958768): 26S proteasome non-ATPase regulatory subunit 1 [K03032]
- Psmd3 (101970031): 26S proteasome non-ATPase regulatory subunit 3 [K03033]
- Psmd12 (101955393): 26S proteasome non-ATPase regulatory subunit 12 [K03035]
- Psmd11 (101975410): 26S proteasome non-ATPase regulatory subunit 11 isoform X2 [K03036]
- Psmd6 (101958801): 26S proteasome non-ATPase regulatory subunit 6 [K03037]
- Psmd7 (101974984): 26S proteasome non-ATPase regulatory subunit 7 [K03038]
- Psmd13 (101957797): 26S proteasome non-ATPase regulatory subunit 13 isoform X1 [K03039]
- Psmc2 (101958152): 26S proteasome regulatory subunit 7 [K03061]
- Psmc1 (101978268): 26S proteasome regulatory subunit 4 isoform X1 [K03062]
- Psmc4 (101960132): 26S proteasome regulatory subunit 6B [K03063]
- Psmc6 (101969826): 26S proteasome regulatory subunit 10B [K03064]
- Psmc3 (101974396): 26S proteasome regulatory subunit 6A isoform X1 [K03065]
- Psmc5 (101974206): 26S proteasome regulatory subunit 8 isoform X1 [K03066]
- Tbpl1 (101962687): transcription initiation factor TFIID TATA-box-binding protein [K03120]
- Tbp (101973510): transcription initiation factor TFIID TATA-box-binding protein [K03120]
- Tbpl2 (101976434): transcription initiation factor TFIID TATA-box-binding protein [K03120]
- Gtf2b (101958444): transcription initiation factor TFIIB [K03124]
- Traf2 (101958428): TNF receptor-associated factor 2 isoform X6 [K03173; EC 2.3.2.27]
- Cacna1a (101960999): voltage-dependent calcium channel P/Q type alpha-1A [K04344]
- Map3k5 (101976557): mitogen-activated protein kinase kinase kinase 5 [K04426; EC 2.7.11.25]
- Mapk8 (101963371): mitogen-activated protein kinase 8 isoform X2 [K04440; EC 2.7.11.24]
- Mapk10 (101976523): mitogen-activated protein kinase 10 isoform X1 [K04440; EC 2.7.11.24]
- Mapk9 (101978549): mitogen-activated protein kinase 9 isoform X2 [K04440; EC 2.7.11.24]
- Akt2 (101955522): RAC-beta serine/threonine-protein kinase [K04456; EC 2.7.11.1]
- Akt1 (101969987): RAC-alpha serine/threonine-protein kinase isoform X1 [K04456; EC 2.7.11.1]
- Akt3 (101972098): RAC-gamma serine/threonine-protein kinase isoform X1 [K04456; EC 2.7.11.1]
- Grm1 (101955221): metabotropic glutamate receptor 1 isoform X1 [K04603]
- 101971998: guanine nucleotide-binding protein G(q) subunit alpha [K04634]
- Sp1 (101955487): transcription factor Sp1 [K04684]
- Kcnc3 (101977159): potassium voltage-gated channel Shaw-related subfamily C member 3 [K04889]
- Kcnd3 (101962433): potassium voltage-gated channel Shal-related subfamily D member 3 [K04893]
- Itpr1 (101962775): inositol 1,4,5-trisphosphate receptor type 1 isoform X9 [K04958]
- Itpr2 (101962301): inositol 1,4,5-trisphosphate receptor type 2 isoform X1 [K04959]
- Itpr3 (101975553): inositol 1,4,5-trisphosphate receptor type 3 isoform X2 [K04960]
- Ryr1 (101961602): ryanodine receptor 1 [K04961]
- Trpc3 (101961372): transient receptor potential cation channel subfamily C member 3 [K04966]
- Gria1 (101958290): glutamate receptor 1 isoform X1 [K05197]
- Gria2 (101975335): glutamate receptor 2 isoform X2 [K05198]
- Gria3 (101975462): glutamate receptor 3 isoform X1 [K05199]
- Grin1 (101976382): glutamate receptor ionotropic, NMDA 1 isoform X4 [K05208]
- Grin2a (101976449): glutamate receptor ionotropic, NMDA 2A [K05209]
- Grin2b (101954934): glutamate receptor ionotropic, NMDA 2B isoform X1 [K05210]
- Grin2c (101971140): glutamate receptor ionotropic, NMDA 2C [K05211]
- Grin2d (101975537): glutamate receptor ionotropic, NMDA 2D [K05212]
- Grin3a (101976547): glutamate receptor ionotropic, NMDA 3A isoform X1 [K05213]
- Grin3b (101973170): glutamate receptor ionotropic, NMDA 3B isoform X1 [K05214]
- Slc1a6 (101956779): solute carrier family 1 (high affinity glutamate/aspartate transporter), member 6 [K05617]
- Atp2a3 (101954393): sarcoplasmic/endoplasmic reticulum calcium ATPase 3 isoform X2 [K05853; EC 7.2.2.10]
- Atp2a1 (101962754): sarcoplasmic/endoplasmic reticulum calcium ATPase 1 isoform X1 [K05853; EC 7.2.2.10]
- Atp2a2 (101963145): sarcoplasmic/endoplasmic reticulum calcium ATPase 2 isoform X2 [K05853; EC 7.2.2.10]
- Plcb1 (101954421): 1-phosphatidylinositol 4,5-bisphosphate phosphodiesterase beta-1 isoform X1 [K05858; EC 3.1.4.11]
- Plcb2 (101958232): 1-phosphatidylinositol 4,5-bisphosphate phosphodiesterase beta-2 isoform X1 [K05858; EC 3.1.4.11]
- Plcb3 (101961077): 1-phosphatidylinositol 4,5-bisphosphate phosphodiesterase beta-3 isoform X1 [K05858; EC 3.1.4.11]
- Plcb4 (101978560): 1-phosphatidylinositol 4,5-bisphosphate phosphodiesterase beta-4 [K05858; EC 3.1.4.11]
- Vdac1 (101968366): voltage-dependent anion-selective channel protein 1 [K05862]
- Slc25a5 (101960247): ADP/ATP translocase 2 [K05863]
- Slc25a6 (101964418): ADP/ATP translocase 3 [K05863]
- Slc25a31 (101968558): ADP/ATP translocase 4 [K05863]
- Slc25a4 (101973445): ADP/ATP translocase 1 [K05863]
- Rbpj (101965208): recombining binding protein suppressor of hairless [K06053]
- Rbpjl (101978584): recombining binding protein suppressor of hairless [K06053]
- Reln (101956042): reelin [K06249; EC 3.4.21.-]
- Adrm1 (101960003): proteasomal ubiquitin receptor ADRM1 isoform X2 [K06691]
- Psmd9 (101956670): 26S proteasome non-ATPase regulatory subunit 9 [K06693]
- Mtor (101978245): serine/threonine-protein kinase mTOR [K07203; EC 2.7.11.1]
- Nfya (101975372): nuclear transcription factor Y, alpha [K08064]
- Ulk2 (101962644): serine/threonine-protein kinase ULK2 isoform X2 [K08269; EC 2.7.11.1]
- Atg13 (101955600): autophagy-related protein 13 [K08331]
- Pik3r4 (101964109): (RefSeq) phosphoinositide 3-kinase regulatory subunit 4 [K08333; EC 2.7.11.1]
- Becn2 (101959339): beclin [K08334]
- Becn1 (101972648): beclin [K08334]
- Rora (101975637): RAR-related orphan receptor alpha [K08532]
- 101955750: cytochrome c [K08738]
- 101956388: cytochrome c [K08738]
- 101957481: cytochrome c [K08738]
- 101972402: cytochrome c [K08738]
- 101973277: cytochrome c [K08738]
- 101974249: cytochrome c [K08738]
- 101976326: cytochrome c [K08738]
- 101978532: cytochrome c [K08738]
- 106144614: cytochrome c [K08738]
- Ern1 (101969299): (RefSeq) serine/threonine-protein kinase/endoribonuclease IRE1 [K08852; EC 2.7.11.1, 3.1.26.-]
- Afg3l2 (101971251): AFG3 family protein [K08956; EC 3.4.24.-]
- 101977589: AFG3 family protein [K08956; EC 3.4.24.-]
- Xbp1 (101972507): X box-binding protein 1 [K09027]
- Myod1 (101966425): myogenic factor 3 [K09064]
- Ppif (101976337): peptidyl-prolyl cis-trans isomerase F, mitochondrial isoform X1 [K09565; EC 5.2.1.8]
- Sem1 (101958214): 26S proteasome complex subunit SEM1 [K10881]
- Kat5 (101966056): histone acetyltransferase HTATIP [K11304; EC 2.3.1.48]
- Atxn3 (101964915): ataxin-3 [K11863; EC 3.4.22.-]
- Nop56 (101971762): nucleolar protein 56 [K14564]
- Vdac2 (101960960): voltage-dependent anion-selective channel protein 2 [K15040]
- Vdac3 (101956624): voltage-dependent anion-selective channel protein 3 isoform X1 [K15041]
- Pdyn (101972919): proenkephalin B (prodynorphin) [K15840]
- Rb1cc1 (101958587): RB1-inducible coiled-coil protein 1 [K17589]
- Twnk (101960505): twinkle mtDNA helicase [K17680; EC 5.6.2.3]
- Atg14 (101959797): beclin 1-associated autophagy-related key regulator [K17889]
- Atg2b (101967312): autophagy-related protein 2 [K17906]
- Atg2a (101977860): autophagy-related protein 2 [K17906]
- Wipi2 (101959580): autophagy-related protein 18 [K17908]
- Wipi1 (101959822): autophagy-related protein 18 [K17908]
- Pum2 (101965521): pumilio RNA-binding family [K17943]
- Pum1 (101974607): pumilio RNA-binding family [K17943]
- Atxn10 (101967222): ataxin-10 [K19323]
- Bean1 (101966767): protein BEAN1 [K19324]
- Prkcb (101954994): protein kinase C beta type [K19662; EC 2.7.11.13]
- Prkcg (101964638): protein kinase C gamma type [K19663; EC 2.7.11.13]
- Atg101 (101966895): autophagy-related protein 101 [K19730]
- Vldlr (101958286): very low-density lipoprotein receptor [K20053]
- Dab1 (101955876): disabled homolog 1 [K20054]
- Cic (101978629): capicua transcriptional repressor [K20225]
- Mcu (101969389): calcium uniporter protein, mitochondrial [K20858]
- Nrbf2 (101961026): nuclear receptor-binding factor 2 [K21246]
- 101962094: nuclear receptor-binding factor 2 [K21246]
- Ulk1 (101965763): serine/threonine-protein kinase ULK1 [K21357; EC 2.7.11.1]
- Oma1 (101955585): metalloendopeptidase OMA1, mitochondrial [K23010; EC 3.4.24.-]
- Atxn1 (101971330): ataxin-1 [K23616]
- Atxn1l (101977968): ataxin-1 [K23616]
- Atxn2 (101955303): ataxin-2 [K23625]
- Atxn2l (101965337): ataxin-2 [K23625]
- Fgf14 (101970497): fibroblast growth factor 14 [K23920]
- Sptbn2 (101976192): spectrin beta, non-erythrocytic 2 [K23932]
